L-tyrosine biosynthesis II

Organism: Capsicum annuum
Source: CannuumCyc enzyme list, placed on PMN pathways by enzyme name (computationally predicted pathway/genome database)

Reactions in order:
1. chorismate => prephenate (EC 5.4.99.5; CHORISMATEMUT-RXN)
   enzyme: chorismate mutase, encoded by CA02g27850, CA04g11350
2. prephenate + L-glutamate <=> L-arogenate + 2-oxoglutarate (EC 2.6.1.79; PREPHENATE-TRANSAMINE-RXN)
   no enzyme is linked to this step in the database
3. L-arogenate + NADP+ => L-tyrosine + CO2 + NADPH (EC 1.3.1.78; RXN-5682)
   enzyme: arogenate dehydrogenase, encoded by CA10g10650, CA06g06920, CA07g03450, CA07g03470, CA07g03500, CA09g06250

Genes (8): CA02g27850, CA04g11350, CA10g10650, CA06g06920, CA07g03450, CA07g03470, CA07g03500, CA09g06250

Identifier: PWY-3461
Synonyms: pretyrosine pathway
Pathway class: L-tyrosine Biosynthesis
Part of: superpathway of L-phenylalanine and L-tyrosine biosynthesis
Linked pathways: chorismate -> chorismate biosynthesis I
Evidence in the reference record: computational

Summary (from the reference record of this pathway):
The three aromatic amino acids, tryptophan, tyrosine, and phenylalanine, derived from the common precursor chorismate, are not only constituents of proteins but also precursors of many secondary metabolites found in plants. There are two possible routes to synthesize tyrosine from the intermediate prephenate: via arogenate by the activity of prephenate aminotransferase or via p-hydroxyphenylpyruvate by the activity of prephenate dehydrogenase. The p-hydroxyphenylpyruvate route has been confirmed in many microorganisms including E.coli and yeast. However, compiling evidence suggests that many plants employ the arogenate route. The alternative p-hydroxyphenylpyruvate route cannot be completely ruled out for plants based on the facts: 1) early studies detected prephenate dehydrogenase activity in mung bean shoots[PMID 4379953], 2) the Arabidopsis arogenate dehydrogenase TyrAAT2 presents a weak prephenate dehydrogenase activity[PMID 12354106], even though the high Km for prephenate and low specific activity of prephenate dehydrogenase reaction indicates the reaction is unlikely physiologically significant. The two alternative routes have been reported co-exist in many other microorganisms. Arogenate is the branch-point and the immediate precursor for the synthesis of both tyrosine and phenylalanine. Arogenate dehydrogenase is the key enzyme channeling arogenate towards tyrosine synthesis. Its activity is strongly feedback inhibited by tyrosine. The Arabidopsis arogenate dehydrogenase is strictly NADP-dependent, whereas the maize enzyme is strictly NAD-dependent[PMID 12354106].
